Hypericibacter-adhaerens (paromita98/RECONSTRUCTION-OF-GENOME-SCALE-METABOLIC-MODEL): folate polyglutamylation
Organism: Hypericibacter adhaerens
7 reactions and 2 genes.

1. 7,8-dihydropteroate:L-glutamate ligase (ADP-forming), EC 6.3.2.12
   ATP + L-Glutamate + Dihydropteroate => Phosphate + H+ + ADP + Dihydrofolate  (cytosol)

2. Tetrahydrofolate:L-glutamate gamma-ligase (ADP-forming), EC 6.3.2.17
   ATP + L-Glutamate + Tetrahydrofolate => Phosphate + H+ + ADP + THF-L-glutamate  (cytosol)

3. Formate:tetrahydrofolate ligase (ADP-forming), EC 6.3.4.3
   ATP + Formate + Tetrahydrofolate => Phosphate + ADP + 10-Formyltetrahydrofolate  (cytosol)
   Genes: NZ_CP042582_1_1989591_1991252

4. 10-Formyltetrahydrofolate:L-glutamate ligase (ADP-forming), EC 6.3.2.12
   ATP + L-Glutamate + 10-Formyltetrahydrofolate => Phosphate + H+ + ADP + 10-Formyl-THF-L-glutamate  (cytosol)

5. 10-Formyltetrahydrofolyl L-glutamate:L-glutamate gamma-ligase (ADP-forming), EC 6.3.2.17
   ATP + L-Glutamate + 10-Formyl-THF-L-glutamate => Phosphate + H+ + ADP + 10-Formyl-THF-polyglutamate  (cytosol)

6. 5,10-Methylenetetrahydrofolate:glycine hydroxymethyltransferase, EC 2.1.2.1
   H2O + Glycine + 5-10-Methylenetetrahydrofolate <=> L-Serine + Tetrahydrofolate  (cytosol)
   Genes: NZ_CP042582_1_3033557_3032289

7. 5,10-methylenetetrahydromethanopterin:glycine hydroxymethyltransferase, EC 2.1.2.1
   L-Serine + H4MPT => H2O + Glycine + 5,10-Methylenetetrahydromethanopterin  (cytosol)
   Genes: NZ_CP042582_1_3033557_3032289

Genes: NZ_CP042582_1_1989591_1991252, NZ_CP042582_1_3033557_3032289